One subsystem of 1578165.6 (emmamglass/ProbioticsAndWomensHealth), a genome-scale metabolic model of Mycobacteroides saopaulense: 8 reactions and 28 genes.
The model file names no subsystems; reactions are grouped by the subsystem or pathway that their identifiers have in BiGG, VMH, KEGG or MetaCyc, so a group may be only a fragment of its pathway.
The model names genes by KEGG entries, such as msao:MYCSP_21650. These are probably homologs, not this organism's own genes.

reaction | equation | compartment | EC | gene rule | PMID
3-Hydroxy-3-(4-Methylpent-3-En-1-Yl)Glutaryl-Coa Acetate-Lyase (7-Methyl-3-Oxooct-6-Enoyl-Coa-Forming) | 3-Hydroxy-3-(4-methylpent-3-en-1-yl)glutaryl-CoA <-> 7-Methyl-3-oxo-6-octenoyl-CoA + Acetate | cytosol | 4.1.3.26, 4.1.3.4 | msao:MYCSP_21650 | -
7-methyl-3-oxo-6-octenoyl-CoA:acetyl-CoA C-acyltransferase | CoA + 7-Methyl-3-oxo-6-octenoyl-CoA <-> 5-Methylhex-4-enoyl-CoA + Acetyl-CoA | cytosol | 2.3.1.-, 2.3.1.16 | msao:MYCSP_15905 or msao:MYCSP_03840 or msao:MYCSP_04240 or msao:MYCSP_01660 or msao:MYCSP_08075 | -
3-methylcrotonyl-CoA:acetyl-CoA C-acyltransferase | 5-Methyl-3-oxo-4-hexenoyl-CoA + CoA <-> Dimethylacryloyl-CoA + Acetyl-CoA | cytosol | 2.3.1.-, 2.3.1.16 | msao:MYCSP_15905 or msao:MYCSP_03840 or msao:MYCSP_04240 or msao:MYCSP_01660 or msao:MYCSP_08075 | -
3-hydroxy-5-methylhex-4-enoyl-CoA hydro-lyase | (2E)-5-Methylhexa-2,4-dienoyl-CoA + H2O <-> 3-Hydroxy-5-methylhex-4-enoyl-CoA | cytosol | 4.2.1.-, 4.2.1.17 | msao:MYCSP_17820 or msao:MYCSP_04035 or msao:MYCSP_17830 or msao:MYCSP_05220 or msao:MYCSP_06655 or msao:MYCSP_12185 or msao:MYCSP_03460 or msao:MYCSP_04640 or msao:MYCSP_03540 or mcv:BN43_60020 or msao:MYCSP_22265 or msao:MYCSP_21395 or msao:MYCSP_05230 or msao:MYCSP_15290 or msao:MYCSP_21305 or mab:MAB_4164 or msao:MYCSP_02600 or msao:MYCSP_03450 or msao:MYCSP_14185 | -
3-hydroxy-5-methylhex-4-enoyl-CoA:NAD+ oxidoreductase | NAD + 3-Hydroxy-5-methylhex-4-enoyl-CoA <-> 5-Methyl-3-oxo-4-hexenoyl-CoA + NADH + H+ | cytosol | 1.1.1.35 | msao:MYCSP_03540 | -
rxn07876 | (R)-(+)-Citronellal + H2O + NAD <-> Citronellate + NADH + 2 H+ | cytosol | 1.2.1.- | msao:MYCSP_18335 | -
citronellyl-CoA ligase | Citronellate + ATP + CoA -> Citronellyl-CoA + PPi + AMP + H+ | cytosol | 6.2.1.- | oai:OLEAN_C16550 or agu:AS4_04080 | -
rxn07885 | (S)-(-)-Citronellal + H2O + NAD <-> NADH + 2 H+ + Citronellate | cytosol | 1.2.1.- | msao:MYCSP_18335 | -

Genes: oai:OLEAN_C16550, agu:AS4_04080, msao:MYCSP_21650, msao:MYCSP_15905, msao:MYCSP_03840, msao:MYCSP_04240, msao:MYCSP_01660, msao:MYCSP_08075, msao:MYCSP_17820, msao:MYCSP_04035, msao:MYCSP_17830, msao:MYCSP_05220, msao:MYCSP_06655, msao:MYCSP_12185, msao:MYCSP_03460, msao:MYCSP_04640, msao:MYCSP_03540, mcv:BN43_60020, msao:MYCSP_22265, msao:MYCSP_21395, msao:MYCSP_05230, msao:MYCSP_15290, msao:MYCSP_21305, mab:MAB_4164, msao:MYCSP_02600, msao:MYCSP_03450, msao:MYCSP_14185, msao:MYCSP_18335

Subsystem: Geraniol degradation